Pentose phosphate pathway in Kinneretia aquatilis

Class: Carbohydrate degradation. Proteins placed by automatic annotation (unreviewed entries).

Sub-pathway: D-ribose 5-phosphate from D-ribulose 5-phosphate (non-oxidative stage)
Step 1 of 1: ribose-5-phosphate isomerase (EC 5.3.1.6). Genes: rpiA (C1O66_05630, A0A2N8KUD4)
  aldehydo-D-ribose 5-phosphate = D-ribulose 5-phosphate [RHEA:14657]

Sub-pathway: D-glyceraldehyde 3-phosphate and beta-D-fructose 6-phosphate from D-ribose 5-phosphate and D-xylulose 5-phosphate (non-oxidative stage)
Step 2 of 3: transaldolase (EC 2.2.1.2). Genes: tal (C1O66_01235, A0A2N8L2X0)
  D-sedoheptulose 7-phosphate + D-glyceraldehyde 3-phosphate = D-erythrose 4-phosphate + beta-D-fructose 6-phosphate [RHEA:17053]

Sub-pathway: D-ribulose 5-phosphate from D-glucose 6-phosphate (oxidative stage)
Step 1 of 3: glucose-6-phosphate dehydrogenase (NADP(+)) (EC 1.1.1.49); glucose-6-phosphate dehydrogenase [NAD(P)(+)] (EC 1.1.1.363). Genes: zwf (C1O66_01230, A0A2N8L424)
  D-glucose 6-phosphate + NADP(+) = 6-phospho-D-glucono-1,5-lactone + NADPH + H(+) [RHEA:15841]
